Organism: Candidatus Thiodictyon syntrophicum. Proteins placed by automatic annotation (unreviewed entries).

Sub-pathway: CMP-3-deoxy-D-manno-octulosonate from 3-deoxy-D-manno-octulosonate and CTP
Step 1 of 1: 3-deoxy-manno-octulosonate cytidylyltransferase (EC 2.7.7.38). Genes: kdsB (THSYN_24620, A0A2K8UH56)
  3-deoxy-alpha-D-manno-oct-2-ulosonate + CTP = CMP-3-deoxy-beta-D-manno-octulosonate + diphosphate [RHEA:23448]

Pathway: CMP-3-deoxy-D-manno-octulosonate biosynthesis (nucleotide-sugar biosynthesis) in Candidatus Thiodictyon syntrophicum.
